formaldehyde oxidation II (glutathione-dependent)

Organism: Sorghum bicolor
Source: SorghumBicolorCyc table of 20230103 (computationally predicted pathway/genome database)

Identifier: PWY-1801
Synonyms: formaldehyde oxidation II (GSH-dependent)
Pathway class: Formaldehyde Oxidation
Evidence in the reference record: experimental

Summary (from the reference record of this pathway):
This pathway is required for the detoxification of formaldehyde and occurs in both bacteria and eukaryotes. Two enzymes involved in this pathway have been characterized in Arabidopsis thaliana: S-formylglutathione hydrolase [PMID 11888210] and glutathione-dependent formaldehyde dehydrogenase [PMID 8944774, 17087482].

Steps:
1. formaldehyde + glutathione => S-(hydroxymethyl)glutathione (EC 4.4.1.22; RXN-2961; spontaneous)
2. S-(hydroxymethyl)glutathione + NAD(P)+ => S-formylglutathione + NAD(P)H + H+ (EC 1.1.1.284; RXN-2962)
   enzyme: S-(hydroxymethyl)glutathione dehydrogenase, encoded by Sobic.004G343200
3. S-formylglutathione + H2O => H+ + formate + glutathione (EC 3.1.2.12; S-FORMYLGLUTATHIONE-HYDROLASE-RXN)
   enzyme: S-formylglutathione hydrolase, encoded by Sobic.003G420900

Genes (2): Sobic.004G343200, Sobic.003G420900
